L-glutamate biosynthesis via GLT pathway in Rhizophagus irregularis DAOM 181602=DAOM 197198

Class: Amino-acid biosynthesis. Proteins placed by automatic annotation (unreviewed entries).

Sub-pathway: L-glutamate from 2-oxoglutarate and L-glutamine (NAD(+) route)
Step 1 of 1: glutamate synthase (NADH) (EC 1.4.1.14). Genes: GLOIN_2v1734724 (U9T5J8)
  2 L-glutamate + NAD(+) = L-glutamine + 2-oxoglutarate + NADH + H(+) [RHEA:13753]
